L-tryptophan biosynthesis in Neoroseomonas marina

Class: Amino-acid biosynthesis. Proteins placed by automatic annotation (unreviewed entries).

Sub-pathway: L-tryptophan from chorismate
Step 1 of 5: anthranilate synthase (EC 4.1.3.27). Genes: trpE (GWK16_01270, A0A848E8Q1)
  chorismate + L-glutamine = anthranilate + pyruvate + L-glutamate + H(+) [RHEA:21732]
Step 2 of 5: anthranilate phosphoribosyltransferase (EC 2.4.2.18). Genes: trpD (GWK16_01295, A0A848E982)
  N-(5-phospho-beta-D-ribosyl)anthranilate + diphosphate = 5-phospho-alpha-D-ribose 1-diphosphate + anthranilate [RHEA:11768]
Step 3 of 5: phosphoribosylanthranilate isomerase (EC 5.3.1.24). Genes: trpF (GWK16_07375, A0A848E9C4)
  N-(5-phospho-beta-D-ribosyl)anthranilate = 1-(2-carboxyphenylamino)-1-deoxy-D-ribulose 5-phosphate [RHEA:21540]
Step 4 of 5: indole-3-glycerol-phosphate synthase (EC 4.1.1.48). Genes: trpC (GWK16_01300, A0A848E8F8)
  1-(2-carboxyphenylamino)-1-deoxy-D-ribulose 5-phosphate + H(+) = (1S,2R)-1-C-(indol-3-yl)glycerol 3-phosphate + CO2 + H2O [RHEA:23476]
Step 5 of 5: tryptophan synthase (EC 4.2.1.20). Genes: trpB (GWK16_07385, A0A848EAG5), trpA (GWK16_07390, A0A848EC00)
  (1S,2R)-1-C-(indol-3-yl)glycerol 3-phosphate + L-serine = D-glyceraldehyde 3-phosphate + L-tryptophan + H2O [RHEA:10532]
